Subunit: DOP1A
Organism: Homo sapiens

Predicted complexes listed under this subunit:
1. GPR17, DOP1A, ARMC9 [hu.MAP3]